Protein homeostasis > ubiquitin-proteasome system > ubiquitin-fold protein conjugation > Cullin-based ubiquitylation complexes > CUL3-BTB E3 ubiquitin ligase complexes > BTB/POZ substrate adaptor activities > substate adaptor (NPH3)
Salvia bowleyana, MapMan bin assignment (PLAZA 5.0)

Identifier: 19.2.2.8.2.2.1
Parent bin: Protein homeostasis > ubiquitin-proteasome system > ubiquitin-fold protein conjugation > Cullin-based ubiquitylation complexes > CUL3-BTB E3 ubiquitin ligase complexes > BTB/POZ substrate adaptor activities

Genes assigned to this bin (2):
- SalBow8G5561
- SalBow6G1523
